Methionine biosynthesis in Zhaonella formicivorans K32

Genome GCF_004353525.1 (Clostridia); 7 of 10 orthologous groups present.

- ThrA, Homoserine dehydrogenase (COG0460; EC 1.1.1.3): EYS13_RS04035 (WP_277998250.1, 430 aa)
  (1) L-homoserine + NAD(+) = L-aspartate 4-semialdehyde + NADH + H(+). (2) L-homoserine + NADP(+) = L-aspartate 4-semialdehyde + NADPH + H(+)
- MetA, Homoserine O-succinyltransferase (COG1897; EC 2.3.1.46): EYS13_RS11615 (WP_227762706.1, 311 aa)
  L-homoserine + succinyl-CoA = O-succinyl-L-homoserine + CoA
- MetC, Cystathionine gamma-synthase (COG0626; EC 2.5.1.48): EYS13_RS01430 (WP_227765237.1, 397 aa), EYS13_RS11580 (WP_227762684.1, 390 aa), EYS13_RS11585 (WP_227762687.1, 387 aa)
  O-succinyl-L-homoserine + L-cysteine = L,L-cystathionine + succinate + H(+)
- MET17, O-acetylhomoserine sulfhydrylase (COG2873; EC 2.5.1.49): EYS13_RS09545 (WP_227762069.1, 430 aa)
  O-acetyl-L-homoserine + methanethiol = L-methionine + acetate + H(+)
- MetH1, Methionine synthase I (cobalamin-dependent), methyltransferase domain (COG0646; EC 2.1.1.13): EYS13_RS13980 (WP_227763944.1, 542 aa)
  (6S)-5-methyl-5,6,7,8-tetrahydrofolate + L-homocysteine = (6S)-5,6,7,8-tetrahydrofolate + L-methionine
- MetH2, Methionine synthase I, cobalamin-binding domain (COG1410; EC 2.1.1.13): EYS13_RS04255 (WP_227766243.1, 262 aa), EYS13_RS09375 (WP_227762007.1, 267 aa), EYS13_RS11530 (WP_227762663.1, 264 aa), EYS13_RS11690 (WP_227762739.1, 263 aa), EYS13_RS13980 (WP_227763944.1, 542 aa)
  (6S)-5-methyl-5,6,7,8-tetrahydrofolate + L-homocysteine = (6S)-5,6,7,8-tetrahydrofolate + L-methionine
- MetK, S-adenosylmethionine synthetase (COG0192; EC 2.5.1.6): EYS13_RS06205 (WP_227766997.1, 396 aa)
  L-methionine + ATP + H2O = S-adenosyl-L-methionine + phosphate + diphosphate
Not found in this genome: MET2 (COG2021), MetE (COG0620), MetK2 (COG1812)
